# Thiamine metabolism - Petrimonas mucosa
KEGG pathway pmuc00730
Organism: Petrimonas mucosa (Prokaryotes > Bacteria > Bacteroidota > Petrimonas)
The steps and any description are KEGG's general ones. This genome's genes are matched to them by orthology.
Class: Metabolism > Metabolism of cofactors and vitamins

[Reactions]
L-Tyrosine => Iminoglycine. L-Tyrosine + S-Adenosyl-L-methionine + Reduced acceptor <=> Iminoglycine + 4-Cresol + 5'-Deoxyadenosine + L-Methionine + Acceptor (R10246, EC 4.1.99.19). Catalysed by 2-iminoacetate synthase: thiH (ING2E5A_2494).
Thiamin monophosphate => Thiamin diphosphate. ATP + Thiamin monophosphate <=> ADP + Thiamin diphosphate (R00617, EC 2.7.4.16). Catalysed by thiamine-monophosphate kinase: thiL (ING2E5A_1025).
Thiamin monophosphate => Thiamine. Thiamin monophosphate + H2O <=> Thiamine + Orthophosphate (R02135, EC 3.1.3.1, 3.1.3.100). Catalysed by alkaline phosphatase: phoB1 (ING2E5A_0694), phoA1 (ING2E5A_0862), phoB5 (ING2E5A_1343); ribosome biogenesis GTPase / thiamine phosphate phosphatase: rsgA (ING2E5A_0932).
Thiamine => Thiamin diphosphate. ATP + Thiamine <=> AMP + Thiamin diphosphate (R00619, EC 2.7.6.2). Catalysed by thiamine pyrophosphokinase: ING2E5A_1762.
Thiamin diphosphate => Thiamin monophosphate. Thiamin diphosphate + H2O <=> Thiamin monophosphate + Orthophosphate (R00615, EC 3.6.1.-). Catalysed by ribosome biogenesis GTPase / thiamine phosphate phosphatase: rsgA.
Thiamin diphosphate => Thiamin triphosphate. Thiamin diphosphate + ADP <=> Thiamin triphosphate + AMP (R11319, EC 2.7.4.3). Catalysed by adenylate kinase: adk (ING2E5A_0480).
D-Glyceraldehyde 3-phosphate + Pyruvate => 1-Deoxy-D-xylulose 5-phosphate. Pyruvate + D-Glyceraldehyde 3-phosphate <=> 1-Deoxy-D-xylulose 5-phosphate + CO2 (R05636, EC 2.2.1.7). Catalysed by 1-deoxy-D-xylulose-5-phosphate synthase: dxs (ING2E5A_2110).
